Lipoprotein biosynthesis (signal peptide cleavage) in Mammaliicoccus stepanovicii

Class: Protein modification. Proteins placed by automatic annotation (unreviewed entries).

Other members. Genes: lspA (SAMEA4384403_01637, A0A239ZKW6)
